Novobiocin biosynthesis - Herbaspirillum frisingense
KEGG pathway hfr00401
Organism: Herbaspirillum frisingense (Prokaryotes > Bacteria > Betaproteobacteria > Herbaspirillum)
The steps and any description are KEGG's general ones. This genome's genes are matched to them by orthology.
Class: Metabolism > Biosynthesis of other secondary metabolites

Reactions:
L-Tyrosine <=> 3-(4-Hydroxyphenyl)pyruvate. L-Tyrosine + 2-Oxoglutarate <=> 3-(4-Hydroxyphenyl)pyruvate + L-Glutamate (R00734, EC 2.6.1.1, 2.6.1.57, 2.6.1.9). Catalysed by aspartate aminotransferase: G5S34_09285; histidinol-phosphate aminotransferase: G5S34_22010, G5S34_24605; aromatic-amino-acid transaminase: G5S34_16895, G5S34_23405.
Prephenate => 3-(4-Hydroxyphenyl)pyruvate. Prephenate + NAD+ <=> 3-(4-Hydroxyphenyl)pyruvate + CO2 + NADH + H+ (R01728, EC 1.3.1.12). Catalysed by prephenate dehydrogenase: G5S34_19990.
